Peroxisome - Agromyces endophyticus
KEGG pathway aeg04146
Organism: Agromyces endophyticus (Prokaryotes > Bacteria > Actinomycetota > Agromyces)
Derived from the reference map by orthology, which does not show that the pathway is active here.
Only part of this genome's gene assignments is listed here.
Class: Cellular Processes > Transport and catabolism

[Genes]
- MUN74_17615: superoxide dismutase [K04564; EC 1.15.1.1]
